Organism: Marinifilum breve. Proteins placed by automatic annotation (unreviewed entries).

Sub-pathway: L-lysine from L-alpha-aminoadipate (fungal route)
Step 3 of 3: saccharopine dehydrogenase (NAD(+), L-lysine-forming) (EC 1.5.1.7). Genes: DF185_09155 (A0A2V3ZYY4)
  L-saccharopine + NAD(+) + H2O = L-lysine + 2-oxoglutarate + NADH + H(+) [RHEA:12440]

Pathway: L-lysine biosynthesis via AAA pathway (amino-acid biosynthesis) in Marinifilum breve.
